Organism: Chloroflexus aggregans DSM 9485, genome GCF_000021945.1 (Chloroflexota); 3 of 5 orthologous groups of one pathway present.

- XapA, Purine nucleoside phosphorylase (COG0005; EC 2.4.2.1): CAGG_RS01780 (WP_012615677.1, 288 aa), CAGG_RS03770 (WP_012616052.1, 272 aa)
  (1) a purine D-ribonucleoside + phosphate = a purine nucleobase + alpha-D-ribose 1-phosphate. (2) a purine 2'-deoxy-D-ribonucleoside + phosphate = a purine nucleobase + 2-deoxy-alpha-D-ribose 1-phosphate
- Apt, Adenine/guanine phosphoribosyltransferases (COG0503; EC 2.4.2.7): CAGG_RS10600 (WP_015940877.1, 204 aa), CAGG_RS18040 (WP_015942310.1, 173 aa)
  AMP + diphosphate = 5-phospho-alpha-D-ribose 1-diphosphate + adenine
- HptA, Hypoxanthine-guanine phosphoribosyltransferase (COG0634; EC 2.4.2.8): CAGG_RS13280 (WP_015941388.1, 180 aa)
  IMP + diphosphate = hypoxanthine + 5-phospho-alpha-D-ribose 1-diphosphate
Not found in this genome: DeoD (COG0813), Hpt1 (COG2236)

Pathway or system: Purine salvage.
